Organism: Chelonobacter oris. Proteins placed by automatic annotation (unreviewed entries).

Member: tRNA (guanine(46)-N(7))-methyltransferase (EC 2.1.1.33). Genes: trmB (OA57_06275, A0A0A3AM76)
  guanosine(46) in tRNA + S-adenosyl-L-methionine = N(7)-methylguanosine(46) in tRNA + S-adenosyl-L-homocysteine [RHEA:42708]

Pathway: N(7)-methylguanine-tRNA biosynthesis (trna modification) in Chelonobacter oris.
